Organism: Solanum tuberosum
Source: MapMan bin assignment (Mercator4 v7, UniTato)

Genes assigned to this bin (6):
Soltu.DM.03G032480, Soltu.DM.01G020620, Soltu.DM.04G015330, Soltu.DM.09G009320, Soltu.DM.01G020660, Soltu.DM.01G020710

MapMan bin: RNA biosynthesis > DNA-binding transcriptional regulation > helix-turn-helix DNA-binding domain > TRIHELIX family > transcription factor
Identifier: 14.5.3.7.5
Parent bin: RNA biosynthesis > DNA-binding transcriptional regulation > helix-turn-helix DNA-binding domain > TRIHELIX family
